Geovibrio_thiophilus_DSM_11263 (FreilichLab/Supplementary_methanogenesis): Phenylalanine metabolism
Organism: Geovibrio thiophilus
3 reactions and 2 genes.
The model file names no subsystems; reactions are grouped by the subsystem or pathway that their identifiers have in BiGG, VMH, KEGG or MetaCyc, so a group may be only a fragment of its pathway.

1. 2 Hydroxy 6 oxonona 2 4 diene 1 9 dioate succinylhydrolase, EC 3.7.1.-, 3.7.1.14
   2-Hydroxy-6-oxonona-2,4-diene-1,9-dioate + H2O => H+ + Succinate + Oxopent-4-enoate  (cytosol_0)
   Genes: fig_6666666_908551_peg_1765

2. L-Phenylalanine:2-oxoglutarate aminotransferase, EC 2.6.1.1, 2.6.1.5, 2.6.1.57
   L-Phenylalanine + 2-Oxoglutarate <=> L-Glutamate + Phenylpyruvate  (cytosol_0)
   Genes: fig_6666666_908551_peg_2714

3. 2-hydroxy-6-ketononotrienedioate hydrolase, EC 3.7.1.-, 3.7.1.14
   H2O + 2-Hydroxy-6-ketononatrienedioate => H+ + Fumarate + Oxopent-4-enoate  (cytosol_0)
   Genes: fig_6666666_908551_peg_1765